Organism: Micrococcus terreus. Proteins placed by automatic annotation (unreviewed entries).

Sub-pathway: 1-deoxy-D-xylulose 5-phosphate from D-glyceraldehyde 3-phosphate and pyruvate
Step 1 of 1: 1-deoxy-D-xylulose-5-phosphate synthase (EC 2.2.1.7). Genes: dxs (SAMN04487966_104116, A0A1I7MKG2)
  D-glyceraldehyde 3-phosphate + pyruvate + H(+) = 1-deoxy-D-xylulose 5-phosphate + CO2 [RHEA:12605]

Pathway: 1-deoxy-D-xylulose 5-phosphate biosynthesis (metabolic intermediate biosynthesis) in Micrococcus terreus.
